LPS O-antigen biosynthesis in Microbulbifer aggregans

Class: Bacterial outer membrane biogenesis. Proteins placed by automatic annotation (unreviewed entries).

Member: dTDP-4-dehydrorhamnose reductase (EC 1.1.1.133). Genes: rfbD (AUP74_01414, A0A1C9W6T6), rmlD_1 (AUP74_01752, A0A1C9W7S6), rmlD_2 (AUP74_01762, A0A1C9W7T0), rmlD_3 (AUP74_01803, A0A1C9W7U4), rmlD_4 (AUP74_01818, A0A1C9W7W0)
  dTDP-beta-L-rhamnose + NADP(+) = dTDP-4-dehydro-beta-L-rhamnose + NADPH + H(+) [RHEA:21796]
